Riboflavin/FAD biosynthesis in Xylella fastidiosa 9a5c

Genome GCF_000006725.1 (Gammaproteobacteria); 7 of 12 orthologous groups present.

- ribA, GTP cyclohydrolase II (COG0807; EC 3.5.4.25): XF_RS04075 (WP_010893472.1, 377 aa), XF_RS08625 (WP_010894450.1, 398 aa)
  GTP + 4 H2O = 2,5-diamino-6-hydroxy-4-(5-phosphoribosylamino)-pyrimidine + formate + 2 phosphate + 3 H(+)
- RibD1, Diaminohydroxyphosphoribosylaminopyrimidine deaminase (COG0117; EC 3.5.4.26): XF_RS04065 (WP_010893469.1, 364 aa)
  2,5-diamino-6-hydroxy-4-(5-phosphoribosylamino)-pyrimidine + H2O + H(+) = 5-amino-6-(5-phospho-D-ribosylamino)uracil + NH4(+)
- RibD2, 5-amino-6-(5-phosphoribosylamino)uracil reductase (COG1985; EC 1.1.1.193): XF_RS04065 (WP_010893469.1, 364 aa), XF_RS07495 (WP_010894219.1, 237 aa)
  5-amino-6-(5-phospho-D-ribitylamino)uracil + NADP(+) = 5-amino-6-(5-phospho-D-ribosylamino)uracil + NADPH + H(+)
- RibB, 3,4-dihydroxy-2-butanone 4-phosphate synthase (COG0108; EC 4.1.99.12): XF_RS04075 (WP_010893472.1, 377 aa)
  D-ribulose 5-phosphate = (2S)-2-hydroxy-3-oxobutyl phosphate + formate + H(+)
- RibE, 6,7-dimethyl-8-ribityllumazine synthase (COG0054; EC 2.5.1.78): XF_RS04080 (WP_010893473.1, 154 aa)
  (2S)-2-hydroxy-3-oxobutyl phosphate + 5-amino-6-(D-ribitylamino)uracil = 6,7-dimethyl-8-(1-D-ribityl)lumazine + phosphate + 2 H2O + H(+)
- RibC, Riboflavin synthase (COG0307; EC 2.5.1.9): XF_RS04070 (WP_010893471.1, 200 aa)
  2 6,7-dimethyl-8-(1-D-ribityl)lumazine + H(+) = 5-amino-6-(D-ribitylamino)uracil + riboflavin
- RibF1, FAD synthase (COG0196; EC 2.7.7.2): XF_RS10460 (WP_010894864.1, 315 aa)
  FMN + ATP + H(+) = FAD + diphosphate
Not found in this genome: gch3 (COG2429), ArfB (COG1402), RibCA (COG1731), RifK (COG1339), RibL (COG0615)
